Pathway: Starch and sucrose metabolism - Brevibacillus humidisoli
KEGG pathway bhui00500
Organism: Brevibacillus humidisoli (Prokaryotes > Bacteria > Bacilli > Brevibacillus)
The steps and any description are KEGG's general ones. This genome's genes are matched to them by orthology.
Class: Metabolism > Carbohydrate metabolism

[Reactions]
- D-Glucose 1-phosphate => UDP-glucose. UTP + D-Glucose 1-phosphate <=> Diphosphate + UDP-glucose (R00289, EC 2.7.7.9). Catalysed by UTP--glucose-1-phosphate uridylyltransferase: LOK74_08255.
- D-Glucose 1-phosphate <=> D-Glucose 6-phosphate (R08639, EC 5.4.2.2). Catalysed by phosphoglucomutase: LOK74_08670, LOK74_16330.
- D-Glucose => D-Glucose 6-phosphate. ATP + D-Glucose <=> ADP + D-Glucose 6-phosphate (R00299, EC 2.7.1.2). Catalysed by glucokinase: LOK74_00460.
- D-Glucose 6-phosphate <=> D-Fructose 6-phosphate (R00771, EC 5.3.1.9). Catalysed by glucose-6-phosphate isomerase: LOK74_01130.
- alpha,alpha-Trehalose => alpha,alpha'-Trehalose 6-phosphate. alpha,alpha-Trehalose + Protein N(pi)-phospho-L-histidine <=> alpha,alpha'-Trehalose 6-phosphate + Protein histidine (R02780, EC 2.7.1.201). Catalysed by sugar PTS system EIIA component: LOK74_21520.
- Cellobiose => 6-Phospho-beta-D-glucosyl-(1,4)-D-glucose. Protein N(pi)-phospho-L-histidine + Cellobiose <=> Protein histidine + 6-Phospho-beta-D-glucosyl-(1,4)-D-glucose (R11172, EC 2.7.1.205). Catalysed by cellobiose PTS system EIIA component: LOK74_03460; cellobiose PTS system EIIB component: LOK74_03450; cellobiose PTS system EIIC component: celB (LOK74_03455).
- 6-Phospho-beta-D-glucosyl-(1,4)-D-glucose => D-Glucose 6-phosphate + D-Glucose. 6-Phospho-beta-D-glucosyl-(1,4)-D-glucose + H2O <=> D-Glucose + D-Glucose 6-phosphate (R00839, EC 3.2.1.86). Catalysed by 6-phospho-beta-glucosidase: LOK74_03465; 6-phospho-beta-glucosidase: LOK74_09130.
- Maltose => Maltose 6'-phosphate. Protein N(pi)-phospho-L-histidine + Maltose <=> Protein histidine + Maltose 6'-phosphate (R04111, EC 2.7.1.208). Catalysed by sugar PTS system EIIA component: LOK74_21520.
